Virion - Adenovirus - Acipenser ruthenus (sterlet)
KEGG pathway arut03267
Organism: Acipenser ruthenus (sterlet) (Eukaryotes > Animals > Fishes > other Actinopterygii)
Derived from the reference map by orthology, which does not show that the pathway is active here.
Class: Genetic Information Processing > Information processing in viruses

Genes
  117972616: ICOS ligand-like isoform X1 [K05412]
  117405103: ICOS ligand-like isoform X1 [K05413]
  117405133: T-lymphocyte activation antigen CD86-like [K05413]
  117407081: T-lymphocyte activation antigen CD86-like [K05413]
